Cysteine biosynthesis in Domibacillus DTU 2020 1001157 1 SI ALB TIR 016

Genome GCF_032341995.1 (Bacilli); 7 of 8 orthologous groups present.

- MET3, Sulfate adenylyltransferase small subunit (COG2046; EC 2.7.7.4): RRU94_RS16595 (WP_315691989.1, 379 aa)
  sulfate + ATP + H(+) = adenosine 5'-phosphosulfate + diphosphate
- CysC, Adenylylsulfate kinase (COG0529; EC 2.7.1.25): RRU94_RS16600 (WP_315691990.1, 198 aa)
  adenosine 5'-phosphosulfate + ATP = 3'-phosphoadenylyl sulfate + ADP + H(+)
- CysH, Phosphoadenylyl sulfate (PAPS) reductase (COG0175; EC 1.8.4.8): RRU94_RS15485 (WP_315695494.1, 236 aa), RRU94_RS16590 (WP_315691988.1, 239 aa)
  [thioredoxin]-disulfide + sulfite + adenosine 3',5'-bisphosphate + 2 H(+) = [thioredoxin]-dithiol + 3'-phosphoadenylyl sulfate
- CysJ, Sulfite reductase alpha subunit (flavoprotein) (COG0369; EC 1.8.1.2): RRU94_RS03885 (WP_315691876.1, 1061 aa), RRU94_RS12225 (WP_315695938.1, 609 aa)
  hydrogen sulfide + 3 NADP(+) + 3 H2O = sulfite + 3 NADPH + 4 H(+)
- CysI, Sulfite reductase beta subunit (hemoprotein) (COG0155; EC 1.8.1.2): RRU94_RS12230 (WP_315694565.1, 578 aa), RRU94_RS20680 (WP_315692757.1, 521 aa)
  hydrogen sulfide + 3 NADP(+) + 3 H2O = sulfite + 3 NADPH + 4 H(+)
- CysE, Serine acetyltransferase (COG1045; EC 2.3.1.30): RRU94_RS25560 (WP_315693607.1, 246 aa)
  L-serine + acetyl-CoA = O-acetyl-L-serine + CoA
- CysK, Cysteine synthase (COG0031; EC 2.5.1.47): RRU94_RS08090 (WP_315693621.1, 306 aa), RRU94_RS13090 (WP_315694707.1, 311 aa)
  O-acetyl-L-serine + hydrogen sulfide = L-cysteine + acetate
Not found in this genome: CysN (COG2895)
